Organism: Oryza nivara
Source: PlantRegMap (part 5 of 5)
Method: promoter scan with the factor's binding motif, no further support

Genes with the motif in their promoter, continued:
ONIVA08G18850, ONIVA04G20030, ONIVA01G01730, ONIVA08G25660, ONIVA02G10290, ONIVA05G00670, ONIVA03G04680, ONIVA11G13690, ONIVA01G40470, ONIVA04G26930, ONIVA10G19100, ONIVA04G26100, ONIVA02G40840, ONIVA01G28310, ONIVA06G04360, ONIVA07G16060, ONIVA12G02580, ONIVA09G01610, ONIVA04G21470, ONIVA07G14470, ONIVA03G19220, ONIVA05G19900, ONIVA07G08490, ONIVA05G01150, ONIVA04G08340,
ONIVA03G17270, ONIVA03G38060, ONIVA10G18820, ONIVA06G29620, ONIVA08G17810, ONIVA02G39100, ONIVA02G29640, ONIVA09G08690, ONIVA05G07590, ONIVA01G10840, ONIVA02G12000, ONIVA02G27840, ONIVA05G05830, ONIVA02G15700, ONIVA11G13220, ONIVA05G26210, ONIVA05G06420, ONIVA08G02890, ONIVA06G23390, ONIVA10G03190, ONIVA04G05940, ONIVA07G07710, ONIVA02G34280, ONIVA11G19150, ONIVA06G13760,
ONIVA12G13370, ONIVA10G02590, ONIVA07G11960, ONIVA09G09830, ONIVA05G08920, ONIVA01G02300, ONIVA09G15920, ONIVA05G12370, ONIVA01G36350, ONIVA04G13310, ONIVA03G37490, ONIVA04G27480, ONIVA06G12340, ONIVA06G07750, ONIVA11G17920, ONIVA03G09210, ONIVA06G07310, ONIVA11G13790, ONIVA01G43470, ONIVA02G02270, ONIVA03G15120, ONIVA05G04390, ONIVA09G00290, ONIVA05G06910, ONIVA01G01770,
ONIVA01G13980, ONIVA02G03750, ONIVA02G15080, ONIVA09G01980, ONIVA10G11410, ONIVA05G17450, ONIVA03G36390, ONIVA04G28520, ONIVA10G06290, ONIVA09G06210, ONIVA09G11950, ONIVA05G12500, ONIVA08G19570, ONIVA05G06270, ONIVA05G27220, ONIVA09G18010, ONIVA07G10700, ONIVA12G15120, ONIVA11G09810, ONIVA03G17580, ONIVA08G15980, ONIVA08G11520, ONIVA11G11640, ONIVA01G41850, ONIVA08G23740,
ONIVA09G05400, ONIVA04G29880, ONIVA12G02610, ONIVA11G08810, ONIVA02G02010, ONIVA06G11340, ONIVA08G10030, ONIVA07G12120, ONIVA08G23510, ONIVA10G01880, ONIVA03G34280, ONIVA09G03080, ONIVA11G05080, ONIVA01G34510, ONIVA01G46000, ONIVA07G13240, ONIVA02G34900, ONIVA05G02920, ONIVA06G27280, ONIVA10G16300, ONIVA03G22940, ONIVA10G22060, ONIVA02G08520, ONIVA03G27040, ONIVA06G02710,
ONIVA02G17200, ONIVA03G15040, ONIVA01G27690, ONIVA06G04150, ONIVA02G29950, ONIVA01G03760, ONIVA10G09100, ONIVA03G26090, ONIVA01G11250, ONIVA02G14880, ONIVA02G41270, ONIVA04G14960, ONIVA11G00950, ONIVA01G02960, ONIVA11G07560, ONIVA11G13580, ONIVA05G14990, ONIVA02G33570, ONIVA03G17980, ONIVA07G19230, ONIVA07G10000, ONIVA06G19690, ONIVA03G41990, ONIVA01G13810, ONIVA09G04700,
ONIVA02G07230, ONIVA07G11150, ONIVA01G34370, ONIVA03G43200, ONIVA07G01040, ONIVA01G50010, ONIVA07G25770, ONIVA07G03740, ONIVA02G28130, ONIVA05G00830, ONIVA02G25670, ONIVA01G03410, ONIVA02G40040, ONIVA04G28920, ONIVA05G05960, ONIVA03G36050, ONIVA12G16390, ONIVA02G30630, ONIVA08G09920, ONIVA07G11940, ONIVA05G00150, ONIVA04G07600, ONIVA12G12070, ONIVA02G00030, ONIVA03G06720,
ONIVA07G03310, ONIVA03G11510, ONIVA05G15090, ONIVA01G16700, ONIVA06G09310, ONIVA03G06500, ONIVA07G17540, ONIVA03G04890, ONIVA02G19850, ONIVA11G21380, ONIVA04G19900, ONIVA03G30570, ONIVA01G51630, ONIVA10G09000, ONIVA02G22750, ONIVA05G02890, ONIVA04G05390, ONIVA10G06710, ONIVA08G25730, ONIVA03G35050, ONIVA03G43260, ONIVA12G01230, ONIVA02G13930, ONIVA01G42950, ONIVA03G35610,
ONIVA06G15330, ONIVA04G26520, ONIVA03G03530, ONIVA08G14880, ONIVA05G26140, ONIVA04G04910, ONIVA02G03450, ONIVA07G11980, ONIVA01G18990, ONIVA01G07910, ONIVA08G17040, ONIVA02G27490, ONIVA07G08220, ONIVA03G04780, ONIVA06G27940, ONIVA04G19010, ONIVA04G11820, ONIVA04G19990, ONIVA01G48710, ONIVA09G02700, ONIVA04G18860, ONIVA10G03040, ONIVA03G01020, ONIVA06G11570, ONIVA06G00500,
ONIVA02G20430, ONIVA03G22910, ONIVA08G04400, ONIVA06G10690, ONIVA04G11030, ONIVA11G17110, ONIVA02G26720, ONIVA01G39760, ONIVA01G39970, ONIVA10G00530, ONIVA03G21190, ONIVA10G20360, ONIVA01G45110, ONIVA02G38410, ONIVA12G02490, ONIVA04G08430, ONIVA04G16890, ONIVA10G11080, ONIVA03G20340, ONIVA04G14180, ONIVA01G24050, ONIVA08G10600, ONIVA06G08650, ONIVA03G28960, ONIVA12G15100,
ONIVA01G01420, ONIVA02G38470, ONIVA11G12060, ONIVA03G28800, ONIVA01G12410, ONIVA11G02300, ONIVA06G13300, ONIVA01G14340, ONIVA08G17490, ONIVA11G22570, ONIVA01G46540, ONIVA07G04770, EPlONIG00000000367, ONIVA10G09470, ONIVA09G14120, ONIVA08G15700, ONIVA03G07730, ONIVA06G21600, ONIVA07G22480, ONIVA04G25190, ONIVA01G14140, ONIVA01G36200, ONIVA06G08690, ONIVA11G09130, ONIVA05G09270,
ONIVA12G00990, ONIVA04G00600, ONIVA09G04930, ONIVA07G16230, ONIVA03G42130, ONIVA10G17940, ONIVA11G03040, ONIVA07G01670, ONIVA01G22550, ONIVA05G07700, ONIVA01G06560, ONIVA07G19110, ONIVA04G05050, ONIVA05G15230, ONIVA08G18110, ONIVA10G21860, ONIVA03G26700, ONIVA02G33810, ONIVA02G38750, ONIVA03G25460, ONIVA10G01250, ONIVA03G25520, ONIVA08G10480, ONIVA12G04400, ONIVA11G02600,
ONIVA08G04160, ONIVA12G06650, ONIVA02G38320, ONIVA10G17540, ONIVA07G20870, ONIVA03G02720, ONIVA01G33950, ONIVA07G00450, ONIVA02G20690, ONIVA10G10640, ONIVA09G16760, ONIVA09G08990, ONIVA03G14360, ONIVA06G16880, ONIVA10G21930, ONIVA02G10940, ONIVA03G41720, ONIVA09G15390, ONIVA11G17690, ONIVA11G08470, ONIVA02G09590, ONIVA06G04730, ONIVA03G04770, ONIVA07G11340, ONIVA06G25810,
ONIVA09G20380, ONIVA02G05020, ONIVA05G22070, ONIVA03G21520, ONIVA12G04330, ONIVA04G06660, ONIVA01G10080, ONIVA02G34440, ONIVA01G24190, ONIVA06G26020, ONIVA06G30470, ONIVA02G21960, ONIVA02G26100, ONIVA04G10430, ONIVA07G00720, ONIVA11G15130, ONIVA09G19240, ONIVA02G28070, ONIVA08G20020, ONIVA07G01780, ONIVA08G19070, ONIVA11G18500, ONIVA02G13380, ONIVA04G04700, ONIVA01G38840,
ONIVA04G03360, ONIVA12G12270, ONIVA03G14110, ONIVA03G43770, ONIVA09G17200, ONIVA04G11340, ONIVA09G20310, ONIVA04G00510, ONIVA11G21950, ONIVA03G19520, ONIVA10G09210, ONIVA11G15320, ONIVA04G23160, ONIVA01G21050, ONIVA03G28520, ONIVA11G10790, ONIVA06G29270, ONIVA02G28660, ONIVA12G02840, ONIVA01G44020, ONIVA05G22830, ONIVA02G39300, ONIVA03G27640, ONIVA10G19730, ONIVA10G19440,
EPlONIG00000001520, ONIVA07G17800, ONIVA12G04090, ONIVA12G07480, ONIVA05G23180, ONIVA06G11680, ONIVA09G01900, ONIVA01G08860, ONIVA02G32100, ONIVA07G06790, ONIVA05G10080, ONIVA01G06240, ONIVA04G27950, ONIVA02G25370, ONIVA11G05260, ONIVA12G03040, ONIVA01G18090, ONIVA11G01530, ONIVA03G37890, ONIVA03G15220, ONIVA12G12790, ONIVA10G02280, ONIVA08G16470, ONIVA05G05410, ONIVA11G13950,
ONIVA08G05170, ONIVA05G10450, ONIVA09G14580, ONIVA10G08110, ONIVA10G00370, ONIVA01G11150, ONIVA04G26380, ONIVA12G01680, ONIVA10G03900, EPlONIG00000001321, ONIVA01G43850, ONIVA10G14990, ONIVA03G08100, ONIVA03G19850, ONIVA08G11090, ONIVA11G13470, ONIVA01G30100, ONIVA01G48770, ONIVA08G24340, ONIVA08G24150, ONIVA02G20210, ONIVA01G12940, ONIVA08G23960, ONIVA04G07910, ONIVA10G19270,
ONIVA04G11620, ONIVA05G03600, ONIVA02G32270, ONIVA07G24120, ONIVA05G27600, ONIVA09G20680, ONIVA03G39160, ONIVA11G03570, ONIVA03G43740, ONIVA01G20590, ONIVA03G29760, ONIVA03G26580, ONIVA01G51270, ONIVA05G07460, ONIVA07G10250, ONIVA03G04100, ONIVA12G02650, ONIVA05G01660, ONIVA01G30220, ONIVA09G00790, ONIVA11G14330, ONIVA02G37830, ONIVA07G03990, ONIVA03G43620, ONIVA07G07650,
ONIVA08G20210, ONIVA02G22290, ONIVA03G11390, ONIVA03G28500, ONIVA07G00960, ONIVA10G14720, ONIVA02G13390, ONIVA01G24420, ONIVA03G20800, ONIVA10G15810, ONIVA03G28390, ONIVA01G12110, ONIVA05G02910, ONIVA08G12890, ONIVA02G06930, ONIVA01G52160, ONIVA08G26870, ONIVA01G32500, ONIVA03G37510, ONIVA02G09620, ONIVA06G15260, ONIVA12G06780, ONIVA02G21640, ONIVA02G24550, ONIVA10G15190,
ONIVA09G10090, ONIVA07G05730, ONIVA05G27180, ONIVA06G10970, ONIVA04G15440, ONIVA04G00020, ONIVA05G28930, ONIVA01G22450, ONIVA03G01760, ONIVA03G07990, ONIVA01G26080, ONIVA08G03550, ONIVA02G27470, ONIVA09G08200, ONIVA10G09020, ONIVA01G26660, ONIVA09G07940, ONIVA01G33430, ONIVA01G40040, ONIVA05G06920, ONIVA10G08860, ONIVA01G02320, EPlONIG00000001518, ONIVA01G20270, ONIVA07G17400,
ONIVA03G23260, ONIVA02G11340, ONIVA07G21430, ONIVA06G16570, ONIVA01G40380, ONIVA09G14470, ONIVA10G10710, ONIVA10G00070, ONIVA06G11040, ONIVA02G15730, ONIVA06G28760, ONIVA03G02170, ONIVA04G22390, ONIVA07G19880, ONIVA08G10050, ONIVA07G14690, ONIVA11G13080, ONIVA03G22010, ONIVA01G09820, ONIVA09G18230, ONIVA05G00170, ONIVA12G15070, ONIVA08G08650, ONIVA03G11820, ONIVA03G12770,
ONIVA07G02300, ONIVA06G07770, ONIVA02G17700, ONIVA03G28310, ONIVA04G24480, ONIVA08G19050, ONIVA06G30850, ONIVA06G02750, ONIVA07G14310, ONIVA05G01730, ONIVA09G15900, ONIVA10G13380, ONIVA09G11890, ONIVA06G02900, ONIVA03G25960, ONIVA12G08510, ONIVA07G16260, ONIVA11G00830, ONIVA06G28860, ONIVA04G10810, ONIVA08G15030, ONIVA06G22760, ONIVA09G03870, ONIVA02G35250, ONIVA01G00860,
ONIVA05G16920, ONIVA03G22110, ONIVA05G02170, ONIVA03G30720, ONIVA05G18110, ONIVA02G41290, ONIVA07G00460, ONIVA02G19970, ONIVA12G18190, ONIVA01G48860, ONIVA08G15470, ONIVA03G05360, ONIVA05G29930, ONIVA03G12840, ONIVA10G07540, ONIVA01G46740, ONIVA05G04870, ONIVA03G30580, ONIVA04G00080, ONIVA09G18530, ONIVA07G00640, ONIVA03G12890, ONIVA08G21650, ONIVA06G19030, ONIVA08G21120,
ONIVA01G43010, ONIVA02G40670, ONIVA02G40540, ONIVA07G03360, ONIVA04G07000, ONIVA01G08140, ONIVA11G04370, ONIVA03G37900, ONIVA02G32060, ONIVA12G00380, ONIVA03G20390, ONIVA05G02630, ONIVA10G06670, ONIVA02G05880, ONIVA01G07340, ONIVA05G10790, ONIVA08G07650, ONIVA08G14760, ONIVA01G23750, ONIVA02G36780, ONIVA08G26210, ONIVA11G12330, ONIVA04G12750, ONIVA10G01120, ONIVA10G17400,
ONIVA01G34770, ONIVA02G11920, ONIVA07G11890, ONIVA03G08790, ONIVA06G06330, ONIVA07G11140, ONIVA02G04660, ONIVA03G28740, ONIVA11G12380, ONIVA09G19600, ONIVA09G02880, ONIVA03G41390, ONIVA08G01020, ONIVA05G00330, ONIVA05G13730, ONIVA12G06070, ONIVA01G31620, ONIVA08G22290, ONIVA12G04200, ONIVA08G16190, ONIVA06G00160, ONIVA12G02890, ONIVA07G09080, ONIVA05G23210, ONIVA08G06720,
ONIVA10G10270, ONIVA05G10340, ONIVA08G21150, ONIVA03G08310, ONIVA01G35600, ONIVA06G06270, ONIVA05G18040, ONIVA12G09560, ONIVA05G11480, ONIVA04G05770, ONIVA01G10680, ONIVA10G16860, ONIVA03G42100, ONIVA10G16900, ONIVA02G11460, ONIVA03G06840, ONIVA08G16370, ONIVA02G33270, ONIVA01G45730, ONIVA04G19220, ONIVA10G10370, ONIVA01G20840, ONIVA01G13070, ONIVA11G18430, ONIVA06G15470,
ONIVA05G02310, ONIVA06G11110, ONIVA03G40110, ONIVA01G30410, ONIVA03G40740, ONIVA11G01470, ONIVA06G31370, ONIVA03G37440, ONIVA10G21000, ONIVA12G17600, ONIVA05G29760, ONIVA11G07940, ONIVA11G11070, ONIVA06G13810, ONIVA12G04500, ONIVA05G10990, ONIVA02G37470, ONIVA03G23570, ONIVA06G30930, ONIVA04G06400, ONIVA04G14600, ONIVA02G05970, ONIVA02G24150, ONIVA03G25530, ONIVA02G41230,
ONIVA01G35570, ONIVA11G22100, ONIVA04G10790, ONIVA01G44400, ONIVA02G08050, ONIVA07G24190, ONIVA03G28760, ONIVA10G01150, ONIVA06G26840, ONIVA03G05110, ONIVA01G17670, ONIVA09G06460, ONIVA02G34410, ONIVA05G01240, ONIVA10G02300, ONIVA06G15020, ONIVA03G42360, ONIVA09G15040, ONIVA10G11830, ONIVA05G09310, ONIVA01G52060, ONIVA11G01730, ONIVA03G15650, ONIVA06G05880, ONIVA01G16420,
ONIVA01G20120, ONIVA07G22910, ONIVA08G02330, ONIVA03G27990, ONIVA04G05380, ONIVA04G15490, ONIVA01G06110, ONIVA02G15210, ONIVA12G10780, ONIVA10G00610, ONIVA07G06950, ONIVA12G04240, ONIVA12G07290, ONIVA08G07530, ONIVA01G43520, ONIVA10G09110, ONIVA07G07270, ONIVA07G20960, ONIVA03G07960, ONIVA08G03970, ONIVA04G00320, ONIVA06G27080, ONIVA03G37660, ONIVA02G13440, EPlONIG00000001706,
ONIVA12G05740, ONIVA07G07700, ONIVA04G03130, ONIVA04G02100, ONIVA05G24190, ONIVA02G04060, ONIVA04G22910, ONIVA01G23690, ONIVA02G35080, ONIVA12G11240, ONIVA08G00770, ONIVA03G00950, ONIVA06G07110, ONIVA02G19360, ONIVA10G18740, ONIVA12G14490, ONIVA05G01770, ONIVA01G01150, ONIVA07G00140, ONIVA06G16790, ONIVA02G34170, ONIVA01G06340, ONIVA10G05860, ONIVA03G22050, ONIVA10G19400,
ONIVA03G37050, ONIVA07G16510, ONIVA01G24480, ONIVA06G01680, ONIVA01G25160, ONIVA11G15410, ONIVA06G07040, ONIVA10G12410, ONIVA01G06160, ONIVA05G30230, ONIVA03G27080, ONIVA11G19480, ONIVA01G09860, ONIVA08G25920, ONIVA08G19610, ONIVA06G05390, ONIVA12G01190, ONIVA08G16410, ONIVA03G10240, ONIVA02G28000, ONIVA04G06880, ONIVA01G46790, ONIVA01G22620, ONIVA05G02190, ONIVA08G24180,
ONIVA07G00020, ONIVA05G01880, ONIVA04G28050, ONIVA05G03820, ONIVA07G16860, ONIVA08G18090, ONIVA06G26400, ONIVA03G37450, ONIVA10G17170, ONIVA08G22610, ONIVA05G15840, ONIVA04G13260, ONIVA01G10470, ONIVA03G00660, ONIVA08G06630, ONIVA02G32450, ONIVA07G20830, ONIVA05G19120, ONIVA01G16810, ONIVA01G33520, ONIVA04G06770, ONIVA08G08000, ONIVA01G29740, ONIVA02G20460, ONIVA06G05950,
ONIVA02G04410, ONIVA02G16480, ONIVA03G26830, ONIVA01G13860, ONIVA07G00920, ONIVA05G08310, ONIVA07G26090, ONIVA05G12320, ONIVA05G10520, ONIVA10G05360, ONIVA03G33250, ONIVA01G39370, ONIVA05G07790, ONIVA07G06360, ONIVA06G23680, ONIVA12G10150, ONIVA07G16310, ONIVA07G05320, ONIVA10G00420, ONIVA01G13750, ONIVA06G26050, ONIVA03G32330, ONIVA05G11310, ONIVA03G39930, ONIVA02G40630,
ONIVA04G27020, ONIVA03G00810, ONIVA08G13690, ONIVA04G00980, ONIVA01G08540, ONIVA05G12720, ONIVA01G13400, ONIVA01G33020, ONIVA05G14130, ONIVA10G02550, ONIVA11G21100, ONIVA06G02330, ONIVA12G15280, ONIVA11G03470, ONIVA07G12220, ONIVA02G31250, ONIVA11G21940, ONIVA04G12490, ONIVA08G07760, ONIVA03G33600, ONIVA12G03610, ONIVA12G03300, ONIVA03G31230, ONIVA05G03110, ONIVA01G10730,
ONIVA12G12810, ONIVA11G10590, ONIVA05G20240, ONIVA09G14880, ONIVA08G26000, ONIVA02G27800, ONIVA10G12180, ONIVA11G16700, ONIVA03G32870, ONIVA01G47280, ONIVA01G51170, ONIVA02G11190, ONIVA11G10530, ONIVA07G01500, ONIVA09G10920, ONIVA08G10260, ONIVA07G20180, ONIVA03G39040, ONIVA02G02040, ONIVA03G38580, ONIVA03G16500, ONIVA02G24050, ONIVA11G19330, ONIVA06G03460, ONIVA11G11650,
ONIVA10G09630, ONIVA02G00430, ONIVA11G11920, ONIVA06G19600, ONIVA07G19260, ONIVA07G00610, ONIVA08G20460, ONIVA01G24940, ONIVA02G06530, ONIVA01G37020, ONIVA01G35330, ONIVA03G25930, ONIVA11G18040, ONIVA09G15620, ONIVA02G03290, ONIVA07G15890, ONIVA06G20680, ONIVA03G21100, ONIVA09G15100, ONIVA07G02130, ONIVA10G05300, ONIVA09G16250, ONIVA02G01030, ONIVA04G24380, ONIVA01G13490,
ONIVA03G08920, ONIVA04G04520, ONIVA02G37950, ONIVA06G13310, ONIVA03G06350, ONIVA02G18570, ONIVA05G01100, ONIVA01G46610, ONIVA04G16370, ONIVA04G15300, ONIVA03G02940, ONIVA06G05520, ONIVA02G37930, ONIVA10G02370, ONIVA10G21060, ONIVA07G24550, ONIVA06G26450, ONIVA05G02900, ONIVA09G03500, ONIVA06G25220, ONIVA03G34350, ONIVA08G09390, ONIVA09G18600, ONIVA09G15140, ONIVA02G08170,
ONIVA01G41610, ONIVA06G22750, ONIVA07G00550, ONIVA02G25540, ONIVA07G23620, ONIVA03G18120, ONIVA04G14140, ONIVA10G20040, ONIVA06G16420, ONIVA01G45760, ONIVA04G02410, ONIVA07G20660, ONIVA11G16800, ONIVA07G04930, ONIVA03G18480, ONIVA03G19770, ONIVA07G21960, ONIVA01G21670, ONIVA08G13950, ONIVA05G24730, ONIVA10G06270, ONIVA08G04390, ONIVA02G17310, ONIVA04G21750, ONIVA08G18460,
ONIVA04G17160, ONIVA04G29400, ONIVA10G11790, ONIVA04G24960, ONIVA01G15620, ONIVA01G40900, ONIVA01G03720, ONIVA02G36490, ONIVA02G37320, ONIVA04G11910, ONIVA03G34880, ONIVA03G00940, ONIVA07G09620, ONIVA04G03270, ONIVA06G31290, ONIVA02G17780, ONIVA08G05450, ONIVA11G03960, ONIVA05G17630, ONIVA02G38970, ONIVA03G28690, ONIVA07G19420, ONIVA08G24580, ONIVA01G13450, ONIVA07G23580,
ONIVA06G13040, ONIVA08G06230, ONIVA02G01390, ONIVA05G17810, ONIVA03G07100, ONIVA03G36790, ONIVA08G04220, EPlONIG00000000140, ONIVA02G10070, ONIVA12G12040, ONIVA04G02660, ONIVA01G26920, ONIVA12G14020, ONIVA08G21180, ONIVA01G00630, ONIVA03G37360, ONIVA02G29790, ONIVA01G43720, ONIVA01G52110, ONIVA06G24740, ONIVA05G05620, ONIVA09G04430, ONIVA07G07770, ONIVA01G32610, ONIVA11G07890,
ONIVA10G15840, ONIVA01G38770, ONIVA01G48390, ONIVA05G26470, ONIVA10G06130, ONIVA11G08710, ONIVA09G03420, ONIVA03G03850, ONIVA02G32430, ONIVA07G26110, ONIVA04G09820, ONIVA09G14210, ONIVA11G18600, ONIVA04G10850, ONIVA09G17830, ONIVA01G50280, ONIVA08G22660, ONIVA08G20620, ONIVA10G00310, ONIVA10G19840, ONIVA01G10010, ONIVA05G07840, ONIVA08G18670, ONIVA04G11140, ONIVA12G02590,
ONIVA12G09620, ONIVA12G11060, ONIVA01G00890, ONIVA06G12030, ONIVA02G25220, ONIVA05G29410, ONIVA08G26310, ONIVA02G12940, ONIVA08G23660, ONIVA08G15850, ONIVA01G08630, EPlONIG00000000470, ONIVA01G17630, ONIVA10G09130, ONIVA03G42220, ONIVA12G16050, ONIVA05G01480, ONIVA01G20980, ONIVA03G40950, ONIVA02G26560, ONIVA03G01920, ONIVA08G15650, ONIVA06G05930, ONIVA07G14160, ONIVA10G18950,
ONIVA11G16220, ONIVA12G06010, ONIVA08G02740, ONIVA05G21520, ONIVA01G11810, ONIVA01G42460, ONIVA09G10010, ONIVA03G34910, ONIVA01G23190, ONIVA09G16510, ONIVA08G24980, ONIVA10G12100, ONIVA08G21770, ONIVA06G27560, ONIVA04G04090, ONIVA03G22000, ONIVA06G19390, ONIVA04G29250, ONIVA05G20900, ONIVA03G38410, ONIVA03G07530, ONIVA09G14220, ONIVA03G26140, ONIVA07G22060, ONIVA02G16970,
ONIVA03G37720, ONIVA12G14750, ONIVA09G19150, ONIVA11G04210, ONIVA03G16770, ONIVA02G19950, ONIVA09G13020, ONIVA06G28640, ONIVA07G02420, ONIVA04G03280, ONIVA03G41150, ONIVA04G21250, ONIVA06G17640, ONIVA07G20920, ONIVA02G09680, ONIVA04G15090, ONIVA01G51730, ONIVA06G07510, ONIVA07G04140, ONIVA09G03990, ONIVA02G10750, ONIVA02G20900, ONIVA11G14260, ONIVA11G21300, ONIVA02G30100,
ONIVA05G26800, ONIVA04G28670, ONIVA07G17490, ONIVA11G21460, ONIVA04G18290, ONIVA06G07060, ONIVA10G14170, ONIVA12G04160, ONIVA09G00240, ONIVA04G06780, ONIVA03G37840, ONIVA07G19990, ONIVA11G13460, ONIVA08G18920, ONIVA10G21440, ONIVA03G09270, ONIVA03G18930, ONIVA01G49640, ONIVA01G47390, ONIVA11G14430, ONIVA09G15240, ONIVA06G02140, ONIVA10G04340, ONIVA05G23470, ONIVA05G26540,
ONIVA03G23450, ONIVA05G07930, ONIVA09G15970, ONIVA12G14900, ONIVA06G18650, ONIVA08G08890, ONIVA11G03160, ONIVA11G11180, ONIVA11G15310, ONIVA10G17580, ONIVA03G11950, ONIVA12G11860, ONIVA03G33070, ONIVA11G02710, ONIVA10G08880, ONIVA10G15550, ONIVA01G49340, ONIVA07G27220, ONIVA06G09630, ONIVA01G21040, ONIVA04G05300, ONIVA05G23500, ONIVA01G12200, ONIVA04G16670, ONIVA01G07040,
ONIVA10G03590, ONIVA09G11700, ONIVA07G16220, ONIVA11G19050, ONIVA07G17320, ONIVA03G04830, ONIVA05G16460, ONIVA05G17500, ONIVA07G05380, ONIVA06G27630, ONIVA01G28480, ONIVA07G09190, ONIVA04G14580, ONIVA05G07660, ONIVA04G05440, ONIVA06G08610, ONIVA03G18730, ONIVA08G00200, ONIVA01G25630, ONIVA06G19280, ONIVA02G37970, ONIVA04G17350, ONIVA11G07040, ONIVA03G34780, ONIVA10G07490,
ONIVA01G44590, ONIVA12G16640, ONIVA06G11790, ONIVA02G00970, ONIVA03G27980, ONIVA01G18440, ONIVA06G26100, ONIVA02G03700, ONIVA06G09700, ONIVA05G12940, ONIVA07G09890, ONIVA10G18490, ONIVA11G13160, ONIVA05G10170, ONIVA11G10650, ONIVA07G23810, ONIVA05G23130, ONIVA06G22930, ONIVA02G16670, ONIVA04G00680, ONIVA04G17900, ONIVA07G10800, ONIVA02G02310, ONIVA11G07410, ONIVA02G24120,
ONIVA02G32940, ONIVA11G20000, ONIVA08G15570, ONIVA07G00870, ONIVA08G15170, ONIVA04G22970, ONIVA12G13270, ONIVA02G21380, ONIVA10G16280, ONIVA12G09700, ONIVA07G20050, ONIVA03G05140, ONIVA02G24440, EPlONIG00000000989, ONIVA01G06510, ONIVA05G13570, ONIVA02G35160, ONIVA02G05650, ONIVA09G19530, ONIVA01G46320, ONIVA01G25140, ONIVA06G03750, ONIVA01G02950, ONIVA01G12810, ONIVA07G22200,
ONIVA08G06320, ONIVA08G11970, ONIVA02G04420, ONIVA06G19740, ONIVA07G01180, ONIVA11G10150, ONIVA09G00030, ONIVA01G46220, ONIVA04G17200, ONIVA03G33880, ONIVA01G08350, ONIVA06G26350, ONIVA01G34450, ONIVA06G28700, ONIVA01G44820, ONIVA06G08800, ONIVA08G14690, ONIVA08G23320, ONIVA08G16070, ONIVA07G12570, ONIVA09G04580, ONIVA10G01340, ONIVA01G25060, ONIVA10G12110, ONIVA10G21280,
ONIVA05G28700, EPlONIG00000000042, ONIVA01G08400, ONIVA01G08870, ONIVA03G28010, ONIVA01G41330, ONIVA05G24720, ONIVA02G12260, ONIVA04G24370, ONIVA06G04950, ONIVA05G06250, ONIVA10G11420, ONIVA06G23950, ONIVA07G08620, ONIVA12G06920, ONIVA01G30280, ONIVA06G00850, ONIVA09G10140, ONIVA01G49320, ONIVA11G06880, ONIVA01G42370, ONIVA08G08250, ONIVA07G00590, ONIVA01G04410, ONIVA03G06740,
ONIVA04G11150, ONIVA02G36580, ONIVA08G11340, ONIVA02G37910, ONIVA01G30020, ONIVA08G20010, ONIVA03G33650, ONIVA01G03840, ONIVA01G51320, ONIVA02G01200, ONIVA06G20840, ONIVA06G15970, ONIVA02G06190, ONIVA03G33620, ONIVA03G27220, ONIVA01G11560, ONIVA03G07590, ONIVA10G08940, ONIVA06G25040, ONIVA11G13630, ONIVA05G00650, ONIVA03G04190, ONIVA01G05400, ONIVA02G12030, ONIVA04G17800,
ONIVA04G10750, ONIVA08G26550, ONIVA05G08910, ONIVA11G21480, ONIVA04G13280, ONIVA11G05800, ONIVA02G10210, ONIVA06G03000, ONIVA09G20260, ONIVA01G34870, ONIVA03G11260, ONIVA04G05550, ONIVA05G16760, ONIVA10G19020, ONIVA01G29430, ONIVA12G14580, ONIVA05G20080, ONIVA12G09670, ONIVA09G20770, ONIVA02G08240, ONIVA04G11600, ONIVA12G01920, ONIVA06G26230, ONIVA08G09140, ONIVA10G15400,
ONIVA06G29350, ONIVA01G10710, ONIVA10G09310, ONIVA06G08730, ONIVA06G08030, ONIVA05G28240, ONIVA01G01260, ONIVA12G05000, ONIVA04G16300, ONIVA02G01360, ONIVA04G06200, ONIVA02G27400, ONIVA01G51470, ONIVA01G05160, ONIVA11G11170, ONIVA04G27560, ONIVA01G14420, ONIVA07G26440, ONIVA03G33120, ONIVA01G52020, ONIVA07G18830, ONIVA03G33750, ONIVA10G08500, ONIVA01G19330, ONIVA02G15930,
ONIVA05G13680, ONIVA08G24120, ONIVA01G26590, ONIVA04G08120, ONIVA10G21070, ONIVA09G09840, ONIVA05G18270, ONIVA03G39220, ONIVA04G12510, ONIVA06G00400, ONIVA10G05060, ONIVA12G00460, ONIVA05G29310, ONIVA08G26650, ONIVA08G23640, ONIVA03G26920, ONIVA03G37000, ONIVA10G11070, ONIVA06G15890, ONIVA04G23970, ONIVA02G33660, ONIVA12G04080, ONIVA11G03150, ONIVA04G09490, ONIVA12G08190,
ONIVA06G01370, ONIVA08G24320, ONIVA09G13590, ONIVA02G16410, ONIVA05G18710, ONIVA02G23950, ONIVA07G04020, ONIVA01G41500, ONIVA10G12540, ONIVA03G08640, ONIVA07G05720, ONIVA05G03750, ONIVA09G05630, ONIVA03G27600, ONIVA03G26280, ONIVA02G32500, ONIVA08G01520, ONIVA06G24020, ONIVA02G19580, ONIVA07G08950, ONIVA08G26170, ONIVA04G14950, ONIVA08G24720, ONIVA02G01260, ONIVA03G00550,
ONIVA09G10890, ONIVA10G00620, ONIVA10G13010, ONIVA08G12980, ONIVA02G27910, ONIVA08G00100, ONIVA05G06130, ONIVA06G14400, ONIVA02G22800, ONIVA12G12490, ONIVA03G17870, ONIVA11G22980, ONIVA04G20970, ONIVA02G37430, ONIVA02G02320, ONIVA05G12410, ONIVA03G11490, ONIVA02G38170, ONIVA07G20370, ONIVA02G01820, ONIVA09G18000, ONIVA06G13770, ONIVA02G36900, ONIVA07G18390, ONIVA05G03160,
ONIVA02G22980, ONIVA08G22630, ONIVA10G14020, ONIVA07G00760, ONIVA10G11700, ONIVA01G17710, ONIVA06G09140, ONIVA01G07660, ONIVA01G45310, ONIVA01G21460, ONIVA08G02600, ONIVA08G09340, ONIVA06G00710, ONIVA11G01250, ONIVA01G45970, ONIVA09G10580, ONIVA01G46820, ONIVA11G00110, ONIVA02G22610, ONIVA02G11390, ONIVA01G33140, ONIVA07G27040, ONIVA08G14940, ONIVA11G21010, ONIVA04G27910,
ONIVA08G04760, ONIVA01G42860, ONIVA02G31680, ONIVA08G06530, ONIVA09G09570, ONIVA03G29310, ONIVA08G15920, ONIVA02G03340, ONIVA12G15460, ONIVA03G20810, ONIVA02G39510, ONIVA12G12250, ONIVA04G26060, ONIVA01G45830, ONIVA12G13780, ONIVA08G19510, ONIVA02G10820, ONIVA11G11080, ONIVA06G20210, ONIVA02G24250, ONIVA04G25270, ONIVA03G11920, ONIVA08G14660, ONIVA02G17460, ONIVA03G14590,
ONIVA04G08590, ONIVA08G14480, ONIVA08G19380, ONIVA01G29600, ONIVA01G23800, ONIVA08G00270, ONIVA01G50850, ONIVA01G19440, ONIVA05G13520, ONIVA03G16910, ONIVA01G27250, ONIVA07G19200, ONIVA03G41470, ONIVA08G15360, ONIVA08G17110, ONIVA03G10010, ONIVA07G07850, ONIVA12G12920, ONIVA02G18820, ONIVA02G24000, ONIVA02G03110, ONIVA01G12220, ONIVA06G15280, ONIVA02G01300, ONIVA11G16000,
ONIVA11G11770, ONIVA10G10350, ONIVA08G25520, ONIVA06G11030, EPlONIG00000001072, ONIVA06G20660, ONIVA05G25190, ONIVA05G26250, ONIVA03G15090, ONIVA12G05140, ONIVA02G33640, ONIVA09G09930, ONIVA03G18690, ONIVA12G17610, ONIVA04G23690, ONIVA02G08610, ONIVA01G35490, ONIVA05G16580, ONIVA01G46450, ONIVA03G37010, ONIVA03G22190, ONIVA02G33700, ONIVA09G11290, ONIVA11G17480, ONIVA07G22620,
ONIVA06G17970, ONIVA08G23210, ONIVA02G39810, ONIVA05G02010, ONIVA02G33530, ONIVA09G06400, ONIVA10G03760, ONIVA11G13210, ONIVA02G27830, ONIVA06G16910, ONIVA05G25840, ONIVA11G21240, ONIVA08G08610, ONIVA06G05840, ONIVA02G06510, ONIVA06G12530, ONIVA08G26560, ONIVA05G09750, ONIVA11G04460, ONIVA11G23260, ONIVA02G14550, ONIVA06G07690, ONIVA10G00360, ONIVA12G18980, ONIVA12G13430,
ONIVA09G16200, ONIVA01G25920, ONIVA01G47750, ONIVA05G09630, ONIVA07G01260, ONIVA03G17150, ONIVA01G04670, ONIVA08G04270, ONIVA02G13490, ONIVA01G12400, ONIVA06G04840, ONIVA08G07640, ONIVA11G10110, ONIVA01G12750, ONIVA04G10960, ONIVA12G08800, ONIVA02G05750, ONIVA06G14710, ONIVA08G23420, ONIVA05G09780, ONIVA12G11070, ONIVA06G01800, ONIVA12G04170, ONIVA02G01380, ONIVA06G01580,
ONIVA04G29580, ONIVA04G04760, ONIVA09G11410, ONIVA03G09240, ONIVA03G39460, ONIVA04G27660, ONIVA12G18210, ONIVA12G12200, ONIVA02G28230, ONIVA12G04130, ONIVA04G15370, ONIVA09G19050, ONIVA01G11040, ONIVA08G26250, ONIVA04G28640, ONIVA02G22010, ONIVA10G17630, ONIVA01G03770, ONIVA01G37960, ONIVA04G08830, ONIVA06G02250, ONIVA01G47620, ONIVA07G02110, ONIVA10G02710, ONIVA04G04990,
ONIVA07G16340, ONIVA07G07890, ONIVA11G11910, ONIVA06G06740, ONIVA01G52040, ONIVA07G23320, ONIVA03G43760, ONIVA04G03180, ONIVA11G13650, ONIVA02G02970, ONIVA09G14870, ONIVA04G27590, ONIVA07G25990, ONIVA06G26270, ONIVA02G05890, ONIVA02G11210, ONIVA08G10940, ONIVA02G13620, ONIVA09G16600, ONIVA12G01820, ONIVA03G19380, ONIVA02G11990, ONIVA01G30070, ONIVA03G05900, ONIVA08G14920,
ONIVA03G43320, ONIVA10G06810, ONIVA02G31460, ONIVA06G22050, ONIVA03G38650, ONIVA03G16570, ONIVA02G28540, ONIVA06G13100, ONIVA10G04430, ONIVA07G19840, ONIVA06G28290, ONIVA08G17830, ONIVA10G15180, ONIVA05G05880, ONIVA02G41080, ONIVA01G38250, ONIVA04G17480, ONIVA06G07350, ONIVA02G22230, ONIVA04G10270, ONIVA10G18660, ONIVA01G44310, ONIVA07G00260, ONIVA01G21740, ONIVA07G21320,
ONIVA01G48510, ONIVA03G05850, ONIVA01G06370, ONIVA10G04610, ONIVA05G02290, ONIVA03G03790, ONIVA04G16450, ONIVA01G26350, ONIVA07G12820, ONIVA01G12470, ONIVA10G17220, ONIVA04G19510, ONIVA12G11350, ONIVA03G43450, ONIVA04G27410, ONIVA03G20050, ONIVA04G18020, ONIVA01G08170, ONIVA04G01610, ONIVA03G05640, ONIVA11G07280, ONIVA09G11340, ONIVA01G47350, ONIVA09G08340, ONIVA06G00700,
ONIVA03G34380, ONIVA02G04600, ONIVA11G01710, ONIVA02G17670, ONIVA02G33880, ONIVA07G03900, ONIVA11G15050, ONIVA09G07500, ONIVA05G07340, ONIVA03G19960, ONIVA04G24640, ONIVA03G00140, ONIVA04G16770, ONIVA05G00070, ONIVA07G07320, ONIVA06G24120, ONIVA04G11360, ONIVA02G37100, ONIVA01G22180, ONIVA03G23370, ONIVA01G43340, ONIVA02G26340, ONIVA11G15980, ONIVA08G17290, ONIVA11G16580,
ONIVA05G04170, ONIVA03G34980, ONIVA02G22410, ONIVA01G48500, ONIVA03G29390, ONIVA07G06490, ONIVA07G07090, ONIVA09G18390, ONIVA10G20630, ONIVA06G12850, ONIVA06G24260, ONIVA08G16160, ONIVA12G18100, ONIVA03G43400, ONIVA03G31940, ONIVA03G16560, ONIVA02G22520, ONIVA01G11360, ONIVA12G14640, ONIVA03G09770, ONIVA07G16520, ONIVA03G03230, ONIVA02G22110, ONIVA05G22510, ONIVA02G17570,
ONIVA12G17100, ONIVA08G03500, ONIVA01G43690, ONIVA01G33150, ONIVA08G24420, ONIVA02G39900, ONIVA06G30520, EPlONIG00000001683, ONIVA02G04740, ONIVA02G02120, ONIVA03G42900, ONIVA09G16830, ONIVA08G16490, ONIVA08G25980, ONIVA11G19740, ONIVA02G21970, ONIVA10G04070, ONIVA07G08370, ONIVA01G05420, ONIVA02G05110, ONIVA03G17630, ONIVA10G15290, ONIVA07G13290, ONIVA06G08240, ONIVA01G33280,
ONIVA05G03930, ONIVA02G23000, ONIVA01G46360, ONIVA08G19880, ONIVA03G28260, ONIVA02G19910, ONIVA04G16680, ONIVA12G13120, ONIVA03G00740, ONIVA09G10780, ONIVA01G17090, ONIVA01G11680, ONIVA05G24740, ONIVA12G05010, ONIVA01G12710, ONIVA09G16780, ONIVA06G12360, ONIVA01G28030, ONIVA01G30010, ONIVA08G26590, ONIVA11G04390, ONIVA10G00140, ONIVA05G07850, ONIVA06G30770, ONIVA01G36310,
ONIVA04G22350, ONIVA01G29290, ONIVA05G01040, ONIVA04G04610, ONIVA07G14360, ONIVA11G19660, ONIVA10G12440, ONIVA01G00420, ONIVA07G04060, ONIVA11G00130, ONIVA01G11800, ONIVA02G06860, ONIVA02G06120, ONIVA05G07240, ONIVA03G24770, ONIVA03G31860, ONIVA06G19850, ONIVA08G07550, ONIVA09G04210, ONIVA02G22450, ONIVA03G42070, ONIVA05G21590, ONIVA01G03680, ONIVA02G29880, ONIVA03G32350,
ONIVA01G36930, ONIVA03G31500, ONIVA03G41180, ONIVA09G18750, ONIVA10G20930, ONIVA08G02240, ONIVA11G22720, ONIVA07G08640, ONIVA02G37070, ONIVA05G12640, ONIVA11G20510, ONIVA03G36180

Regulon: ONIVA03G12660 targets
